N-acetylneuraminate degradation in Oceanisphaera avium

Class: Amino-sugar metabolism. Proteins placed by automatic annotation (unreviewed entries).

Sub-pathway: D-fructose 6-phosphate from N-acetylneuraminate
Step 5 of 5: glucosamine-6-phosphate deaminase (EC 3.5.99.6). Genes: nagB (CBP12_02090, A0A1Y0CVN8)
  alpha-D-glucosamine 6-phosphate + H2O = beta-D-fructose 6-phosphate + NH4(+) [RHEA:12172]
